Protein biosynthesis > translation initiation > Pre-Initiation Complex (PIC) module > eIF3 mRNA-to-PIC binding complex > component eIF3e
Aegilops tauschii, MapMan bin assignment (PLAZA 5.0)

Identifier: 17.4.1.3.5
Parent bin: Protein biosynthesis > translation initiation > Pre-Initiation Complex (PIC) module > eIF3 mRNA-to-PIC binding complex

Genes assigned to this bin (1):
- AET5Gv20613800
